MapMan bin: RNA processing > mRNA silencing > miRNA pathway > miRNA nuclease (SDN1)
Species: Erigeron canadensis
Database: MapMan bin assignment (PLAZA 5.0)
Identifier: 16.9.2.6
Parent bin: RNA processing > mRNA silencing > miRNA pathway

Genes assigned to this bin (1):
- ECA246G2207
